Neisseria sp. 51.81

Carbohydrate-active enzymes of this genome, by CAZy family (locus or protein name [GenBank protein]).
Taxonomy ID: 2995414
Lineage: cellular organisms; Bacteria; Pseudomonadati; Pseudomonadota; Betaproteobacteria; Neisseriales; Neisseriaceae; Neisseria; unclassified Neisseria
Glycoside Hydrolases (GH) in 9 proteins; GlycosylTransferases (GT) in 22 proteins; Carbohydrate Esterases (CE) in 1 proteins; Carbohydrate-Binding Modules (CBM) in 4 proteins

GH3
  V9W64_00620 (NagZ) [WWY03290.1]
GH13
  V9W64_08525 (GtfA) [WWY02735.1]
GH23
  V9W64_03455 [WWY04176.1]
  V9W64_01145 [WWY04148.1]
GH23+CBM50+CBM50
  V9W64_01135 [WWY03386.1]
GH24
  V9W64_09190 [WWY02856.1]
GH65
  V9W64_00120 [WWY04134.1]
GH102
  V9W64_06570 [WWY02389.1]
GH103
  V9W64_01950 (MltB) [WWY03530.1]
GT2
  V9W64_06815 [WWY02432.1]
  V9W64_05830 [WWY02259.1]
  V9W64_06820 [WWY02433.1]
  V9W64_08185 (fragment) [WWY02672.1]
  V9W64_08190 [WWY02673.1]
GT4
  V9W64_07310 [WWY02524.1]
  V9W64_09870 [WWY02981.1]
  V9W64_10355 [WWY03064.1]
  V9W64_10500 [WWY03092.1]
  V9W64_10360 [WWY03065.1]
GT9
  V9W64_02845 (WaaF) [WWY03697.1]
  V9W64_05935 (WaaC) [WWY02278.1]
GT19
  V9W64_07315 (LpxB) [WWY02525.1]
GT25
  V9W64_03885 [WWY03883.1]
  V9W64_00550 [WWY03278.1]
GT28
  V9W64_04815 (MurG) [WWY04043.1]
GT30
  V9W64_06655 (WaaA) [WWY02405.1]
GT51
  V9W64_02960 [WWY03716.1]
  V9W64_07110 (MtgA) [WWY02487.1]
GT104
  V9W64_00945 (EarP) [WWY03351.1]
GT119
  V9W64_10130 (RodA) [WWY03025.1]
  V9W64_04820 (FtsW) [WWY04044.1]
CE11
  V9W64_05975 (LpxC) [WWY04204.1]
CBM50
  V9W64_08630 [WWY02754.1]
  V9W64_06925 [WWY02451.1]
  V9W64_01005 (LysM) [WWY03362.1]